DNA replication - Pedobacter riviphilus
KEGG pathway prk03030
Organism: Pedobacter riviphilus (Prokaryotes > Bacteria > Bacteroidota > Pedobacter)
Projected from a reference pathway through KEGG orthologs, so not all of it need apply to this organism.
Class: Genetic Information Processing > Replication and repair

A complex network of interacting proteins and enzymes is required for DNA replication. Generally, DNA replication follows a multistep enzymatic pathway. At the DNA replication fork, a DNA helicase (DnaB or MCM complex) precedes the DNA synthetic machinery and unwinds the duplex parental DNA in cooperation with the SSB or RPA. On the leading strand, replication occurs continuously in a 5 to 3 direction, whereas on the lagging strand, DNA replication occurs discontinuously by synthesis and joining of short Okazaki fragments. In prokaryotes, the leading strand replication apparatus consists of a DNA polymerase (pol III core), a sliding clamp (beta), and a clamp loader (gamma delta complex). The DNA primase (DnaG) is needed to form RNA primers. Normally, during replication of the lagging-strand DNA template, an RNA primer is removed either by an RNase H or by the 5 to 3 exonuclease activity of DNA pol I, and the DNA ligase joins the Okazaki fragments. In eukaryotes, three DNA polymerases (alpha, delta, and epsilon) have been identified. DNA primase forms a permanent complex with DNA polymerase alpha. PCNA and RFC function as a clamp and a clamp loader. FEN 1 and RNase H1 remove the RNA from the Okazaki fragments and DNA ligase I joins the DNA.

Genes:
* H9N25_07530: DNA polymerase III subunit epsilon [K02342; EC 2.7.7.7]
* H9N25_07425: GIY-YIG nuclease family protein [K02342; EC 2.7.7.7]
* H9N25_19825: hypothetical protein [K02341; EC 2.7.7.7]
* holA (H9N25_13725): DNA polymerase III subunit delta [K02340; EC 2.7.7.7]
* dnaN (H9N25_03535): DNA polymerase III subunit beta [K02338; EC 2.7.7.7]
* dnaB (H9N25_08905): replicative DNA helicase [K02314; EC 5.6.2.3]
* H9N25_22820: DNA primase [K02316; EC 2.7.7.101]
* H9N25_02655: single-stranded DNA-binding protein [K03111]
* H9N25_21655: single-stranded DNA-binding protein [K03111]
* rnhA (H9N25_05565): ribonuclease HI [K03469; EC 3.1.26.4]
* H9N25_22850: ribonuclease HII [K03470; EC 3.1.26.4]
* ligA (H9N25_02360): NAD-dependent DNA ligase LigA [K01972; EC 6.5.1.2]
